Chorismate biosynthesis in Xenorhabdus koppenhoeferi

Class: Metabolic intermediate biosynthesis. Proteins placed by automatic annotation (unreviewed entries).

Sub-pathway: chorismate from D-erythrose 4-phosphate and phosphoenolpyruvate
Step 1 of 7: 3-deoxy-7-phosphoheptulonate synthase (EC 2.5.1.54). Genes: SAMN05421784_10397 (A0A1I7FB11), SAMN05421784_1548 (A0A1I7KCB5), SAMN05421784_1763 (A0A1I7KLS8)
  D-erythrose 4-phosphate + phosphoenolpyruvate + H2O = 7-phospho-2-dehydro-3-deoxy-D-arabino-heptonate + phosphate [RHEA:14717]
Step 2 of 7: 3-dehydroquinate synthase (EC 4.2.3.4). Genes: aroB (SAMN05421784_13015, A0A1I7JCE1)
  7-phospho-2-dehydro-3-deoxy-D-arabino-heptonate = 3-dehydroquinate + phosphate [RHEA:21968]
Step 3 of 7: 3-dehydroquinate dehydratase (EC 4.2.1.10). Genes: aroQ (SAMN05421784_10798, A0A1I7GAC5)
  3-dehydroquinate = 3-dehydroshikimate + H2O [RHEA:21096]
Step 4 of 7: shikimate dehydrogenase (NADP(+)) (EC 1.1.1.25). Genes: aroE (SAMN05421784_1383, A0A1I7JS76)
  shikimate + NADP(+) = 3-dehydroshikimate + NADPH + H(+) [RHEA:17737]
Step 5 of 7: shikimate kinase (EC 2.7.1.71). Genes: aroK (SAMN05421784_12223, A0A1I7INQ0), aroK (SAMN05421784_13016, A0A1I7JCK3)
  shikimate + ATP = 3-phosphoshikimate + ADP + H(+) [RHEA:13121]
Step 6 of 7: 3-phosphoshikimate 1-carboxyvinyltransferase (EC 2.5.1.19). Genes: aroA (SAMN05421784_1257, A0A1I7IY94)
  3-phosphoshikimate + phosphoenolpyruvate = 5-O-(1-carboxyvinyl)-3-phosphoshikimate + phosphate [RHEA:21256]
Step 7 of 7: chorismate synthase (EC 4.2.3.5). Genes: aroC (SAMN05421784_11060, A0A1I7GXS6)
  5-O-(1-carboxyvinyl)-3-phosphoshikimate = chorismate + phosphate [RHEA:21020]
